1578165.6 (emmamglass/ProbioticsAndWomensHealth): Taurine and hypotaurine metabolism
Organism: Mycobacteroides saopaulense
8 reactions and 10 genes.
The model file names no subsystems; reactions are grouped by the subsystem or pathway that their identifiers have in BiGG, VMH, KEGG or MetaCyc, so a group may be only a fragment of its pathway.
Identifiers like miz:BAB75_21325 are KEGG genes, often of other species, which seem to stand in for this genome's matching genes.

1. 3-Sulfino-L-alanine carboxy-lyase, EC 4.1.1.15, 4.1.1.29
   3-Sulfinoalanine + H+ → Hypotaurine + CO2  (cytosol)
   Genes: miz:BAB75_21325

2. 3-Sulfo-L-Alanine Carboxy-Lyase (Taurine-Forming), EC 4.1.1.-, 4.1.1.15, 4.1.1.29
   L-Cysteate + H+ → CO2 + Taurine  (cytosol)
   Genes: miz:BAB75_21325

3. Taurine:2-oxoglutarate aminotransferase, EC 2.6.1.55
   Taurine + 2-Oxoglutarate ⇌ Sulfoacetaldehyde + L-Glutamate  (cytosol)
   Genes: msao:MYCSP_07755

4. Taurine:ferricytochrome-c oxidoreductase (deaminating), EC 1.4.2.-
   H2O + 2 Cytochrome c3+ + Taurine ⇌ NH3 + 2 H+ + 2 Cytochrome c2+ + Sulfoacetaldehyde  (cytosol)
   Genes: pde:Pden_1644

5. Taurine, 2-oxoglutarate:O2 oxidoreductase (sulfite-forming), EC 1.14.11.17
   O2 + 2-Oxoglutarate + Taurine → Aminoacetaldehyde + CO2 + Succinate + Sulfite  (cytosol)
   Genes: acc:BDGL_001190 or aci:ACIAD1592 or sur:STAUR_1688

6. (5-L-Glutamyl)-Peptide:Taurine 5-Glutamyltransferase, EC 2.3.2.2
   (5-L-Glutamyl)-peptide + Taurine ⇌ 5-Glutamyl-taurine + Peptide  (cytosol)
   Genes: amd:AMED_0106 or msao:MYCSP_12405

7. Acetate Kinase (Ec:2.7.2.1), EC 2.7.2.15
   ATP + Acetate ⇌ ADP + Acetylphosphate  (cytosol)
   Genes: msao:MYCSP_19800

8. Acetyl-Coa:Phosphate Acetyltransferase, EC 2.3.1.8
   Phosphate + Acetyl-CoA ⇌ CoA + Acetylphosphate  (cytosol)
   Genes: msao:MYCSP_19805

Genes: msao:MYCSP_07755, acc:BDGL_001190, aci:ACIAD1592, sur:STAUR_1688, pde:Pden_1644, amd:AMED_0106, msao:MYCSP_12405, miz:BAB75_21325, msao:MYCSP_19800, msao:MYCSP_19805